Menaquinone biosynthesis in Paracoccus subflavus

Class: Quinol/quinone metabolism. Proteins placed by automatic annotation (unreviewed entries).

Sub-pathway: menaquinol from 1,4-dihydroxy-2-naphthoate
Step 2 of 2: demethylmenaquinone methyltransferase (EC 2.1.1.163); 2-methoxy-6-polyprenyl-1,4-benzoquinol methylase (EC 2.1.1.201). Genes: ubiE (EYE42_15135, A0A4Q9G1P2)
  a 2-demethylmenaquinol + S-adenosyl-L-methionine = a menaquinol + S-adenosyl-L-homocysteine + H(+) [RHEA:42640]
  a 2-methoxy-6-(all-trans-polyprenyl)benzene-1,4-diol + S-adenosyl-L-methionine = a 5-methoxy-2-methyl-3-(all-trans-polyprenyl)benzene-1,4-diol + S-adenosyl-L-homocysteine + H(+) [RHEA:28286]
